Pathway: C5-Branched dibasic acid metabolism - Kaistella carnis
KEGG pathway ccas00660
Organism: Kaistella carnis (Prokaryotes > Bacteria > Bacteroidota > Kaistella)
Genes are placed on KEGG's reference pathway by orthology. The organism may not use every step.
Class: Metabolism > Carbohydrate metabolism

Reactions
* Pyruvate => (S)-2-Acetolactate. (S)-2-Acetolactate + CO2 <=> 2 Pyruvate (R00226, EC 2.2.1.6). Catalysed by acetolactate synthase I/II/III large subunit: ilvB (EIB73_09915); acetolactate synthase I/III small subunit: ilvN (EIB73_09910).
* Itaconate <=> Itaconyl-CoA. ATP + Itaconate + CoA <=> ADP + Orthophosphate + Itaconyl-CoA (R02404, EC 6.2.1.5). Catalysed by succinyl-CoA synthetase alpha subunit: sucD (EIB73_13725); succinyl-CoA synthetase beta subunit: EIB73_08870.
